MapMan bin: Protein biosynthesis > translation elongation > eEF1 aminoacyl-tRNA binding factor activity
Species: Musa acuminata
Database: MapMan bin assignment (PLAZA 5.0)
Identifier: 17.5.1
Parent bin: Protein biosynthesis > translation elongation
Child terms with annotated genes: Protein biosynthesis > translation elongation > eEF1 aminoacyl-tRNA binding factor activity > aminoacyl-tRNA binding factor (eEF1A) (10); Protein biosynthesis > translation elongation > eEF1 aminoacyl-tRNA binding factor activity > eEF1B eEF1A-GDP-recycling complex (6)

Protein biosynthesis > translation elongation > eEF1 aminoacyl-tRNA binding factor activity > aminoacyl-tRNA binding factor (eEF1A) (10):
Ma03_g18930, Ma06_g03730, Ma06_g05650, Ma06_g24410, Ma06_g24420, Ma07_g15390, Ma10_g01340, Ma10_g13420, Ma10_g22900, Ma10_g30390

Protein biosynthesis > translation elongation > eEF1 aminoacyl-tRNA binding factor activity > eEF1B eEF1A-GDP-recycling complex (6):
Ma01_g06180, Ma02_g08580, Ma02_g15660, Ma09_g11090, Ma09_g25520, Ma11_g18750
